Organism: Acidihalobacter aeolianus. Proteins placed by automatic annotation (unreviewed entries).

Member: 6-carboxytetrahydropterin synthase (EC 4.1.2.50). Genes: BJI67_10960 (A0A1D8K968)
  7,8-dihydroneopterin 3'-triphosphate + H2O = 6-carboxy-5,6,7,8-tetrahydropterin + triphosphate + acetaldehyde + 2 H(+) [RHEA:27966]
Member: 7-carboxy-7-deazaguanine synthase (EC 4.3.99.3). Genes: queE (BJI67_13010, A0A1D8KA56)
  6-carboxy-5,6,7,8-tetrahydropterin + H(+) = 7-carboxy-7-carbaguanine + NH4(+) [RHEA:27974]
Member: 7-cyano-7-deazaguanine synthase (EC 6.3.4.20). Genes: queC (BJI67_13005, A0A1D8KA52)
  7-carboxy-7-carbaguanine + NH4(+) + 2 ATP = 7-cyano-7-carbaguanine + 2 AMP + 2 diphosphate + 2 H(+) [RHEA:27982]

Pathway: 7-cyano-7-deazaguanine biosynthesis (purine metabolism) in Acidihalobacter aeolianus.
